Organism: Pseudoponticoccus marisrubri. Proteins placed by automatic annotation (unreviewed entries).

Sub-pathway: sulfite from sulfate
Step 1 of 3: sulfate adenylyltransferase (EC 2.7.7.4); adenylyl-sulfate kinase (EC 2.7.1.25). Genes: cysC (AVJ23_17410, A0A0W7WFW6)
  sulfate + ATP + H(+) = adenosine 5'-phosphosulfate + diphosphate [RHEA:18133]
  adenosine 5'-phosphosulfate + ATP = 3'-phosphoadenylyl sulfate + ADP + H(+) [RHEA:24152]

Pathway: hydrogen sulfide biosynthesis (sulfur metabolism) in Pseudoponticoccus marisrubri.
